AGORA2 Salmonella enterica subsp enterica serovar Typhimurium str TN061786: Propanoate metabolism
Organism: Salmonella enterica subsp enterica serovar Typhimurium str TN061786
16 reactions and 38 genes.

- (S)-propane-1,2-diol => H2O + Propanal in the cytosol. S Propane 1 2 diol dehydratase (EC 4.2.1.28), encoded by (WP_001256896.1 or AX02_RS14885) or (AX02_RS14895 or WP_001090597.1) or (AX02_RS14890 or WP_000405048.1).
- 2-Hydroxybutyrate + NAD+ <=> 2-Oxobutanoate + H+ + NADH in the cytosol. 2-Hydroxybutyrate:NAD+ Oxidoreductase (EC 1.1.1.27), encoded by AX02_RS23770.
- 2-Oxobutanoate + CoA => Formate + Propanoyl-CoA in the cytosol. 2-Oxobutanoate formate lyase (EC 2.3.1.54), encoded by (AX02_RS08755 or AX02_RS01220 or AX02_RS08250 or AX02_RS21360) or AX02_RS21360.
- H2O + Oxaloacetate + Propanoyl-CoA => 2-methylcitrate(3-) + CoA + H+ in the cytosol. 2-Methylcitrate Synthase (EC 2.3.3.5), encoded by (WP_000132749.1 or AX02_RS05740) or AX02_RS01585.
- 2-methylcitrate(3-) => (Z)-but-2-ene-1,2,3-tricarboxylate + H2O in the cytosol. 2-methylcitrate dehydratase (EC 4.2.1.79), encoded by AX02_RS05745 or WP_000107071.1.
- (Z)-but-2-ene-1,2,3-tricarboxylate + H2O => (2S,3R)-3-hydroxybutane-1,2,3-tricarboxylate in the cytosol. 2-methylisocitrate dehydratase (EC 4.2.1.99), no gene assigned.
- (2S,3R)-3-hydroxybutane-1,2,3-tricarboxylate <=> Pyruvate + Succinate in the cytosol. methylisocitrate lyase (EC 4.1.3.30), encoded by WP_000052224.1 or AX02_RS05735.
- Malonyl-CoA + Pyruvate <=> Acetyl-CoA + Oxaloacetate in the cytosol. Malonyl CoA pyruvate carboxytransferase, encoded by AX02_RS03015.
- (S)-methylmalonyl-CoA(5-) + Pyruvate <=> Oxaloacetate + Propanoyl-CoA in the cytosol. S 2 Methyl 3 oxopropanoyl CoA pyruvate carboxyltransferase, encoded by AX02_RS03015.
- phosphate + Propanoyl-CoA => CoA + Propanoyl phosphate in the cytosol. Phosphate acetyltransferase (EC 2.3.1.8), encoded by WP_044815701.1 or WP_000582941.1 or AX02_RS16465.
- ADP + Propanoyl phosphate <=> ATP + Propionate in the cytosol. Propionate kinase (EC 2.7.2.1), encoded by (WP_000095689.1 or AX02_RS21365 or AX02_RS16460) or (AX02_RS21365 or WP_001001853.1 or WP_000120647.1) or AX02_RS14970 or (AX02_RS21365 or WP_001001853.1 or WP_000120647.1).
- ATP + CoA + Propionate => ADP + phosphate + Propanoyl-CoA in the cytosol. Acetate Coenzyme A Ligase (ADP-Forming) (EC 6.2.1.13), encoded by (WP_000010229.1 or AX02_RS05750) and (WP_000083882.1 or AX02_RS02070).
- ATP + CoA + Propionate => AMP + Propanoyl-CoA + Diphosphate in the cytosol. Acetyl Coenzyme A Synthase (Propionate) (EC 6.2.1.17), encoded by AX02_RS05750 or WP_000010229.1.
- 3-hydroxypropionate + NAD+ <=> H+ + 3-oxopropanoate + NADH in the cytosol. 3-Hydroxypropionate Dehydrogenase (EC 1.1.1.59), encoded by AX02_RS11675.
- CoA + 3-oxopropanoate + NADP+ <=> H+ + Malonyl-CoA + NADPH in the cytosol. 3-Oxopropanoate:NADP+ oxidoreductase (decarboxylating, CoA-acetylating), encoded by AX02_RS22940 or WP_001289141.1 or WP_000799940.1.
- Acetoacetate + ATP + CoA => Acetoacetyl-CoA + AMP + Diphosphate in the cytosol. Acetoacetyl Coenzyme A:Acetate Coa-Transferase (EC 6.2.1.16), encoded by unknown gene and (WP_000758418.1 or AX02_RS13355).